Pathway: Mycolic acid biosynthesis - Rhodospirillum centenum
KEGG pathway rce00074
Organism: Rhodospirillum centenum (Prokaryotes > Bacteria > Alphaproteobacteria > Rhodospirillum)
Projected from a reference pathway through KEGG orthologs, so not all of it need apply to this organism.
Class: Metabolism > Lipid metabolism

Mycolic acids are alpha-alkyl, beta-hydroxy long-chain fatty acids, which are essential components of the cell walls of mycobacteria and related bacteria such as Nocardia and Rhodococcus. The structures of mycolic acids are composed of a meromycolic chain and an alpha-branch. Functional groups and carbon chain lengths vary depending on the genus, species and strain levels of bacteria. Corynebacteria also synthesize mycolic acids, called corynomycolic acids, which are shorter and less modified than mycobacterial mycolic acids. In mycobacteria, the biosynthetic pathway starts with de novo synthesis and elongation of fatty acids by FAS I and FAS II, respectively. FAS II products undergo further elongation, desaturation and modification to produce meromycolic acids, while carboxylation of very-long-chain acyl-CoA further elongated by FAS I yields carboxyacyl-CoA (alpha-branch). Mycolic beta-ketoester formed by condensation of the activated meromycolic chain and the carboxylated acyl chain, upon reduction, leads to the mature mycolate, TMM (trehalose monomycolate). Mycolyltransferase (Ag85) then catalyzes the transfer of a mycolate from TMM to the cell wall arabinogalactan and to other TMMs to form mAGP and TDM (trehalose dimycolate), respectively.

[Reactions]
* Malonyl-CoA + Acyl-carrier protein => Malonyl-[acyl-carrier protein]. Malonyl-CoA + Acyl-carrier protein <=> CoA + Malonyl-[acyl-carrier protein] (R01626, EC 2.3.1.39). Catalysed by [acyl-carrier-protein] S-malonyltransferase: fabD (RC1_1572).
* Apo-[acyl-carrier protein] => Acyl-carrier protein. CoA + Apo-[acyl-carrier protein] <=> Adenosine 3',5'-bisphosphate + Acyl-carrier protein (R01625, EC 2.7.8.7). Catalysed by holo-[acyl-carrier protein] synthase: acpS (RC1_1496).

[Compounds on the reference map, across all species]
Acetyl-CoA; D-Glucose; Malonyl-CoA; Acyl-carrier protein; alpha,alpha-Trehalose; Malonyl-[acyl-carrier protein]; Long-chain acyl-CoA; Apo-[acyl-carrier protein]; Long-chain acyl-[acyl-carrier protein]; Very-long-chain acyl-CoA; Glucose monomycolate; Very-long-chain alpha-carboxyacyl-CoA; Long-chain 3-oxoacyl-[acyl-carrier protein]; Long-chain (3R)-3-hydroxyacyl-[acyl-carrier protein]; Long-chain trans-2-enoyl-[acyl-carrier protein]; Very-long-chain acyl-[acyl-carrier protein]; Very-long-chain 3-oxoacyl-[acyl-carrier protein]; Very-long-chain (3R)-3-hydroxyacyl-[acyl-carrier protein]; Very-long-chain trans-2-enoyl-[acyl-carrier protein]; Ultra-long-chain mono-unsaturated acyl-[acyl-carrier protein]; Ultra-long-chain mono-unsaturated 3-oxo-fatty acyl-[acyl-carrier protein]; Ultra-long-chain mono-unsaturated (3R)-3-hydroxyacyl-[acyl-carrier protein]; Ultra-long-chain mono-unsaturated trans-2-enoyl-[acyl-carrier protein]; Ultra-long-chain di-unsaturated acyl-[acyl-carrier protein]; Ultra-long-chain di-unsaturated 3-oxo-fatty acyl-[acyl-carrier protein]; Ultra-long-chain di-unsaturated (3R)-3-hydroxyacyl-[acyl-carrier protein]; Ultra-long-chain di-unsaturated trans-2-enoyl-[acyl-carrier protein]; Meromycolic acid; Meromycoloyl-[acp Pks13]; Trehalose mycolic-beta-ketoester; Trehalose monomycolate; Trehalose dimycolate; Mycolic acid; mAGP

[Related pathways]
* Fatty acid biosynthesis; Starch and sucrose metabolism
